D-glucarate degradation in Amycolatopsis keratiniphila

Class: Carbohydrate acid metabolism. Proteins placed by automatic annotation (unreviewed entries).

Sub-pathway: 2,5-dioxopentanoate from D-glucarate
Step 2 of 2: 5-dehydro-4-deoxyglucarate dehydratase (EC 4.2.1.41). Genes: AORI_5001 (R4SYH5)
  5-dehydro-4-deoxy-D-glucarate + H(+) = 2,5-dioxopentanoate + CO2 + H2O [RHEA:24608]
